A KEGG organism pathway
Organism: Lutra lutra (Eurasian river otter) (Eukaryotes > Animals > Mammals > Carnivora)
The steps and any description are KEGG's general ones. This genome's genes are matched to them by orthology.

Interactions and regulation (reference wiring, genes placed by orthology):
- RET/CCDC6/NCOA4 acts indirectly on HRAS/KRAS/NRAS.
- HRAS/KRAS/NRAS activates BRAF.
- BRAF activates MAP2K1/MAP2K2 by phosphorylation.
- MAP2K1/MAP2K2 activates MAPK1/MAPK3 by phosphorylation.
- NTRK1 group (NTRK1, TPM3, TPM1, TPR, TFG, 125104436 [TPM3], 125092244 [TFG]) acts indirectly on HRAS/KRAS/NRAS.
- PPARG/PAX8 binds RXRA/RXRB/RXRG.
- TP53 has lost its interaction with CDKN1A, GADD45G/GADD45B/GADD45A, BAX/125086017 [BAX], BAK1, DDB2 and POLK.
- CTNNB1 dissociates from 125089117 [CDH1]/125089388 [CDH1].
- CTNNB1 activates TCF7 group (TCF7, TCF7L1, TCF7L2, LEF1).
- TCF7 group induces expression of MYC and CCND1.

Genes:
- CTNNB1 (125106092): catenin beta 1 [K02105]
- 125086017: apoptosis regulator BAX-like [K02159]
- BAX (125089829): apoptosis regulator BAX [K02159]
- TCF7 (125099902): transcription factor 7 isoform X1 [K02620]
- HRAS (125078621): GTPase HRas isoform X1 [K02833]
- NTRK1 (125085737): high affinity nerve growth factor receptor [K03176; EC 2.7.10.1]
- POLK (125099728): DNA polymerase kappa-like [K03511; EC 2.7.7.7]
- BRAF (125080584): serine/threonine-protein kinase B-raf isoform X1 [K04365; EC 2.7.11.1]
- MAP2K1 (125105594): dual specificity mitogen-activated protein kinase kinase 1 isoform X1 [K04368; EC 2.7.12.2]
- MAP2K2 (125086704): dual specificity mitogen-activated protein kinase kinase 2 [K04369; EC 2.7.12.2]
- MAPK1 (125081690): mitogen-activated protein kinase 1 [K04371; EC 2.7.11.24]
- MAPK3 (125090203): mitogen-activated protein kinase 3 [K04371; EC 2.7.11.24]
- MYC (125098611): myc proto-oncogene protein [K04377]
- GADD45G (125084011): growth arrest and DNA damage-inducible protein GADD45 gamma [K04402]
- GADD45B (125087160): growth arrest and DNA damage-inducible protein GADD45 beta [K04402]
- GADD45A (125098822): growth arrest and DNA damage-inducible protein GADD45 alpha [K04402]
- TP53 (125087037): cellular tumor antigen p53 isoform X1 [K04451]
- TCF7L1 (125108462): transcription factor 7-like 1 isoform X1 [K04490]
- TCF7L2 (125084325): transcription factor 7-like 2 isoform X1 [K04491]
- LEF1 (125093264): lymphoid enhancer-binding factor 1 isoform X1 [K04492]
- CCND1 (125078419): G1/S-specific cyclin-D1 [K04503]
- RET (125085127): proto-oncogene tyrosine-protein kinase receptor Ret isoform X1 [K05126; EC 2.7.10.1]
- 125089117: cadherin-1-like [K05689]
- 125089388: cadherin-1 [K05689]
- CDKN1A (125102743): cyclin-dependent kinase inhibitor 1A [K06625]
- KRAS (125106241): GTPase KRas isoform X1 [K07827]
- NRAS (125098043): GTPase NRas [K07828]
- RXRA (125083110): retinoic acid receptor RXR-alpha [K08524]
- RXRB (125102136): retinoic acid receptor RXR-beta isoform X1 [K08525]
- RXRG (125085901): retinoic acid receptor RXR-gamma isoform X1 [K08526]
- PPARG (125108518): peroxisome proliferator-activated receptor gamma isoform X1 [K08530]
- CCDC6 (125084341): coiled-coil domain-containing protein 6 [K09288]
- NCOA4 (125085130): nuclear receptor coactivator 4 [K09289]
- TPM3 (125085655): tropomyosin alpha-3 chain isoform X1 [K09290]
- TPM1 (125103632): tropomyosin alpha-3 chain isoform X1 [K09290]
- 125104436: tropomyosin alpha-3 chain-like [K09290]
- TPR (125086377): nucleoprotein TPR isoform X1 [K09291]
- 125092244: protein TFG-like [K09292]
- TFG (125096354): protein TFG isoform X1 [K09292]
- PAX8 (125108592): paired box protein Pax-8 isoform X1 [K09293]
- DDB2 (125078755): DNA damage-binding protein 2 [K10140]
- BAK1 (125102734): bcl-2 homologous antagonist/killer [K14021]

This pathway is Thyroid cancer - Lutra lutra (Eurasian river otter).
KEGG pathway llv05216
Class: Human Diseases > Cancer: specific types
